Organism: Lactuca sativa
Source: MapMan bin assignment (PLAZA 5.0)

Genes assigned to this bin (2):
- Lsat_1_v5_gn_6_108521
- Lsat_1_v5_gn_6_110460

MapMan bin: Cell cycle organisation > cytokinesis > phragmoplast microtubule organization > Kinesin-12-regulating protein kinase (TIO)
Identifier: 13.4.3.2
Parent bin: Cell cycle organisation > cytokinesis > phragmoplast microtubule organization
